Transport, Outer Membrane Porin in Bacillus gobiensis FJAT 4402
Subsystem of EMBL GEMs Bacillus gobiensis FJAT 4402, a genome-scale metabolic model of Bacillus gobiensis FJAT 4402. It holds 79 reactions and 3 genes.
The model file names no subsystems; reactions are grouped by the subsystem or pathway that their identifiers have in BiGG, VMH, KEGG or MetaCyc, so a group may be only a fragment of its pathway.

- (R)-Propane-1,2-diol [extracellular space] <=> (R)-Propane-1,2-diol [periplasm]. (R)-Propane-1,2-diol transport via diffusion (extracellular to periplasm), no gene assigned.
- 3 Hydroxyphenylacetic acid [extracellular space] <=> 3 Hydroxyphenylacetic acid [periplasm]. 3 hydroxyphenylacetic acid transport via diffusion extracellular to periplasm, encoded by WP_082363664.1.
- L-alanine-D-glutamate-meso-2,6-diaminoheptanedioate [extracellular space] <=> L-alanine-D-glutamate-meso-2,6-diaminoheptanedioate [periplasm]. LalaDgluMdap (tripeptide) transport via diffusion (extracellular to periplasm), no gene assigned.
- L-alanine-D-glutamate-meso-2,6-diaminoheptanedioate-D-alanine [extracellular space] <=> L-alanine-D-glutamate-meso-2,6-diaminoheptanedioate-D-alanine [periplasm]. LalaDgluMdapDala (pentapeptide) transport via diffusion (extracellular to periplasm), no gene assigned.
- Acetate [extracellular space] <=> Acetate [periplasm]. Acetate transport via diffusion (extracellular to periplasm), encoded by WP_053602599.1.
- Adenine [extracellular space] <=> Adenine [periplasm]. Adenine transport via diffusion (extracellular to periplasm), no gene assigned.
- 2-Oxoglutarate [extracellular space] <=> 2-Oxoglutarate [periplasm]. Alpha-ketoglutarate transport via diffusion (extracellular to periplasm), no gene assigned.
- L-Alanine [extracellular space] <=> L-Alanine [periplasm]. L-alanine transport via diffusion (extracellular to periplasm), no gene assigned.
- N-Acetyl-D-glucosamine(anhydrous)N-Acetylmuramic acid [extracellular space] <=> N-Acetyl-D-glucosamine(anhydrous)N-Acetylmuramic acid [periplasm]. GlcNAc-anhMurNAc transport via diffusion (extracellular to periplasm), no gene assigned.
- L-Arabinose [extracellular space] <=> L-Arabinose [periplasm]. L-arabinose transport via diffusion (extracellular to periplasm), no gene assigned.
- L-Aspartate [extracellular space] <=> L-Aspartate [periplasm]. L-aspartate transport via diffusion (extracellular to periplasm), no gene assigned.
- Beta-Alanine [extracellular space] <=> Beta-Alanine [periplasm]. Beta-alanine transport via diffusion (extracellular to periplasm), no gene assigned.
- Butanesulfonate [extracellular space] <=> Butanesulfonate [periplasm]. Butanesulfonate transport via diffusion (extracellular to periplasm), encoded by WP_053602599.1.
- Butyrate (n-C4:0) [extracellular space] <=> Butyrate (n-C4:0) [periplasm]. Butyrate transport via diffusion (extracellular to periplasm), encoded by WP_053602599.1.
- Calcium [extracellular space] <=> Calcium [periplasm]. Calcium (Ca+2) transport via diffusion (extracellular to periplasm) (EC 3.6.3.8), encoded by WP_053602599.1.
- Cadmium [extracellular space] <=> Cadmium [periplasm]. Cadmium (Cd+2) transport via diffusion (extracellular to periplasm), encoded by WP_053602599.1.
- Cys-Gly [extracellular space] <=> Cys-Gly [periplasm]. L-Cysteinylglycine transport via diffusion (extracellular to periplasm), no gene assigned.
- Choline [extracellular space] <=> Choline [periplasm]. Choline transport via diffusion (extracellular to periplasm), no gene assigned.
- Citrate [extracellular space] <=> Citrate [periplasm]. Citrate transport via diffusion (extracellular to periplasm), no gene assigned.
- Chloride [extracellular space] <=> Chloride [periplasm]. Chloride (Cl-1) transport via diffusion (extracellular to periplasm), encoded by WP_053602599.1.
- CO2 [extracellular space] <=> CO2 [periplasm]. CO2 transport via diffusion (extracellular to periplasm), encoded by WP_053602599.1.
- Co2+ [extracellular space] <=> Co2+ [periplasm]. Cobalt (Co+2) transport via diffusion (extracellular to periplasm), encoded by WP_053602599.1.
- L-Carnitine [extracellular space] <=> L-Carnitine [periplasm]. L-carnitine transport via diffusion (extracellular to periplasm), no gene assigned.
- Cu2+ [extracellular space] <=> Cu2+ [periplasm]. Copper (Cu+2) transport via diffusion (extracellular to periplasm), encoded by WP_053602599.1.
- D Arabinose [extracellular space] <=> D Arabinose [periplasm]. D-arabinose transport via diffusion (extracellular to periplasm), encoded by WP_082363664.1.
- D-Serine [extracellular space] <=> D-Serine [periplasm]. D-serine transport via diffusion (extracellular to periplasm), no gene assigned.
- Ethanesulfonate [extracellular space] <=> Ethanesulfonate [periplasm]. Ethanesulfonate transport via diffusion (extracellular to periplasm), encoded by WP_053602599.1.
- Ethanol [extracellular space] <=> Ethanol [periplasm]. Ethanol transport via diffusion (extracellular to periplasm), encoded by WP_053602599.1.
- Fe2+ [extracellular space] <=> Fe2+ [periplasm]. Iron (II) transport via diffusion (extracellular to periplasm), encoded by WP_053602599.1.
- Fe3+ [extracellular space] <=> Fe3+ [periplasm]. Iron (III) transport via diffusion (extracellular to periplasm), encoded by WP_053602599.1.
- Formate [extracellular space] <=> Formate [periplasm]. Formate transport via diffusion (extracellular to periplasm), encoded by WP_053602599.1.
- D-Galacturonate [extracellular space] <=> D-Galacturonate [periplasm]. D-galacturonate transport via diffusion (extracellular to periplasm), encoded by WP_053602599.1.
- D-Glucuronate [extracellular space] <=> D-Glucuronate [periplasm]. D-glucuronat transport via diffusion (extracellular to periplasm), encoded by WP_053602599.1.
- Glycine betaine [extracellular space] <=> Glycine betaine [periplasm]. Glycine betaine transport via diffusion (extracellular to periplasm), no gene assigned.
- Glycerol [extracellular space] <=> Glycerol [periplasm]. Glycerol transport via diffusion (extracellular to periplasm), encoded by WP_053602599.1.
- Glycine [extracellular space] <=> Glycine [periplasm]. Glycine transport via diffusion (extracellular to periplasm), no gene assigned.
- H2O [extracellular space] <=> H2O [periplasm]. H2O transport via diffusion (extracellular to periplasm), encoded by WP_053602599.1 (can also be spontaneous).
- H2 [extracellular space] <=> H2 [periplasm]. Hydrogen transport via diffusion (extracellular to periplasm), encoded by WP_053602599.1.
- Hg2+ [extracellular space] <=> Hg2+ [periplasm]. Mercury (Hg+2) transport via diffusion (extracellular to periplasm), no gene assigned.
- H+ [extracellular space] <=> H+ [periplasm]. Proton transport via diffusion (extracellular to periplasm), encoded by WP_053602599.1.
- Hypoxanthine [extracellular space] <=> Hypoxanthine [periplasm]. Hypoxanthine transport via diffusion (extracellular to periplasm), encoded by WP_053602599.1.
- Isocitrate [extracellular space] <=> Isocitrate [periplasm]. Citrate transport via diffusion extracellular to periplasm, no gene assigned.
- L-Isoleucine [extracellular space] <=> L-Isoleucine [periplasm]. L-isoleucine transport via diffusion (extracellular to periplasm), encoded by WP_053602599.1.
- Myo-Inositol [extracellular space] <=> Myo-Inositol [periplasm]. Inositol transport via diffusion (extracellular to periplasm), no gene assigned.
- Isethionic acid [extracellular space] <=> Isethionic acid [periplasm]. Isethionate transport via diffusion (extracellular to periplasm), encoded by WP_053602599.1.
- L-Leucine [extracellular space] <=> L-Leucine [periplasm]. L-leucine transport via diffusion (extracellular to periplasm), encoded by WP_053602599.1.
- L-Lysine [extracellular space] <=> L-Lysine [periplasm]. L-lysine transport via diffusion (extracellular to periplasm), encoded by WP_053602599.1.
- Melibiose [extracellular space] <=> Melibiose [periplasm]. Melibiose transport via diffusion (extracellular to periplasm), no gene assigned.
- Methanol [extracellular space] <=> Methanol [periplasm]. Methanol transport via diffusion (extracellular to periplasm), encoded by WP_053602599.1.
- Magnesium [extracellular space] <=> Magnesium [periplasm]. Magnesium (Mg+2) transport via diffusion (extracellular to periplasm), encoded by WP_053602599.1.
- Mn2+ [extracellular space] <=> Mn2+ [periplasm]. Manganese (Mn+2) transport via diffusion (extracellular to periplasm), encoded by WP_053602599.1.
- Molybdate [extracellular space] <=> Molybdate [periplasm]. Molybdate transport via diffusion (extracellular to periplasm), encoded by WP_053602599.1.
- Methanesulfonate [extracellular space] <=> Methanesulfonate [periplasm]. Methanesulfonate transport via diffusion (extracellular to periplasm), encoded by WP_053602599.1.
- Sodium [extracellular space] <=> Sodium [periplasm]. Sodium transport via diffusion (extracellular to periplasm), encoded by WP_053602599.1.
- Ammonium [extracellular space] <=> Ammonium [periplasm]. Ammonia transport via diffusion (extracellular to periplasm), encoded by WP_053602599.1 (can also be spontaneous).
- Nickel [extracellular space] <=> Nickel [periplasm]. Nickel transport via diffusion (extracellular to periplasm), encoded by WP_053602599.1.
- Nitrite [extracellular space] <=> Nitrite [periplasm]. Nitrite transport via diffusion (extracellular to periplasm), encoded by WP_053602599.1.
- Nitrate [extracellular space] <=> Nitrate [periplasm]. Nitrate transport via diffusion (extracellular to periplasm), encoded by WP_053602599.1.
- Phosphate [extracellular space] <=> Phosphate [periplasm]. Phosphate transport via diffusion (extracellular to periplasm), encoded by WP_053602599.1.
- Propionate (n-C3:0) [extracellular space] <=> Propionate (n-C3:0) [periplasm]. Propionate transport via diffusion, encoded by WP_053602599.1.
- L-Prolinylglycine [extracellular space] <=> L-Prolinylglycine [periplasm]. L-Prolinylglycine transport via diffusion (extracellular to periplasm), no gene assigned.
- Putrescine [extracellular space] <=> Putrescine [periplasm]. Putrescine transport via diffusion (extracellular to periplasm), no gene assigned.
- Pyruvate [extracellular space] <=> Pyruvate [periplasm]. Pyruvate transport via diffusion (extracellular to periplasm), encoded by WP_053602599.1.
- Raffinose [extracellular space] <=> Raffinose [periplasm]. Raffinose transport transport via diffusion extracellular to periplasm, encoded by WP_082363664.1.
- D-Ribose [extracellular space] <=> D-Ribose [periplasm]. Ribose transport via diffusion (extracellular to periplasm), no gene assigned.
- Salicin [extracellular space] <=> Salicin [periplasm]. Salicin transport transport via diffusion extracellular to periplasm, encoded by WP_082363664.1.
- Shikimate [extracellular space] <=> Shikimate [periplasm]. Shikimate transport via diffusion (extracellular to periplasm), no gene assigned.
- Sulfite [extracellular space] <=> Sulfite [periplasm]. Sulfite transport via diffusion (extracellular to periplasm), encoded by WP_053602599.1.
- Sulfate [extracellular space] <=> Sulfate [periplasm]. Sulfate transport via diffusion (extracellular to periplasm), encoded by WP_053602599.1.
- Spermidine [extracellular space] <=> Spermidine [periplasm]. Spermidine transport via diffusion (extracellular to periplasm), no gene assigned.
- Sucrose [extracellular space] <=> Sucrose [periplasm]. Sucrose transport transport via diffusion (extracellular to periplasm), no gene assigned.
- Sucrose [periplasm] => Sucrose [cytosol]. Sucrose transport via permease, encoded by WP_053605450.1.
- Sulfoacetate [extracellular space] <=> Sulfoacetate [periplasm]. Sulfoaceate transport via diffusion (extracellular to periplasm), encoded by WP_053602599.1.
- Taurine [extracellular space] <=> Taurine [periplasm]. Taurine transport via diffusion (extracellular to periplasm), encoded by WP_053602599.1.
- Trehalose [extracellular space] <=> Trehalose [periplasm]. Trehalose transport via diffusion (extracellular to periplasm), no gene assigned.
- Thiosulfate [extracellular space] <=> Thiosulfate [periplasm]. Thiosulfate transport via diffusion (extracellular to periplasm), encoded by WP_053602599.1.
- UMP [extracellular space] <=> UMP [periplasm]. UMP transport via diffusion (extracellular to periplasm), no gene assigned.
- L-Valine [extracellular space] <=> L-Valine [periplasm]. L-valine transport via diffusion (extracellular to periplasm), encoded by WP_053602599.1.
- Zinc [extracellular space] <=> Zinc [periplasm]. Zinc (Zn+2) transport via diffusion (extracellular to periplasm), encoded by WP_053602599.1.

Genes: WP_082363664.1, WP_053602599.1, WP_053605450.1